Pathway: Flagellar assembly - Vreelandella titanicae
KEGG pathway htt02040
Organism: Vreelandella titanicae (Prokaryotes > Bacteria > other Gammaproteobacteria > Vreelandella)
Projected from a reference pathway through KEGG orthologs, so not all of it need apply to this organism.
Only part of this genome's gene assignments is listed here.
Class: Cellular Processes > Cell motility

## Genes
flgA (HZS52_03970): flagellar basal body P-ring formation protein FlgA [K02386]
flgB (HZS52_03965): flagellar basal-body rod protein FlgB [K02387]
flgC (HZS52_03960): flagellar basal-body rod protein FlgC [K02388]
flgE (HZS52_03950): flagellar hook protein FlgE [K02390]
flgF (HZS52_03945): flagellar basal-body rod protein FlgF [K02391]
flgG (HZS52_03940): flagellar basal-body rod protein FlgG [K02392]
HZS52_03935: flagellar basal body L-ring protein FlgH [K02393]
HZS52_03930: flagellar basal body P-ring protein FlgI [K02394]
flgJ (HZS52_03925): peptidoglycan hydrolase FlgJ [K02395]
flgK (HZS52_03920): flagellar hook-associated protein 1 [K02396]
flgL (HZS52_03915): flagellar hook-associated protein 3 FlgL [K02397]
flgM (HZS52_03975): negative regulator of flagellin synthesis FlgM [K02398]
HZS52_03980: flagellar protein FlgN [K02399]
flhA (HZS52_03740): flagellar biosynthesis protein FlhA [K02400]
flhB (HZS52_03745): flagellar biosynthesis protein FlhB [K02401]
flhC (HZS52_03805): flagellar transcriptional activator FlhC [K02402]
flhD (HZS52_03810): flagellar transcriptional activator FlhD [K02403]
fliD (HZS52_09315): flagellar hook-associated protein 2 [K02407]
fliD (HZS52_09320): flagellar hook-associated protein 2 [K02407]
fliE (HZS52_03845): flagellar hook-basal body complex protein FliE [K02408]
fliF (HZS52_03850): flagellar M-ring protein FliF [K02409]
fliG (HZS52_03855): flagellar motor switch protein FliG [K02410]
HZS52_03860: flagellar assembly protein FliH [K02411]
fliI (HZS52_03865): flagellar protein export ATPase FliI [K02412; EC 7.4.2.8]
fliJ (HZS52_03870): flagellar protein FliJ [K02413]
fliL (HZS52_03880): flagellar protein FliL [K02415]
fliM (HZS52_03885): flagellar motor switch protein FliM [K02416]
fliN (HZS52_03890): flagellar motor switch protein FliN [K02417]
fliO (HZS52_03895): flagellar protein FliO/FliZ [K02418]
fliP (HZS52_03900): flagellar biosynthesis protein FliP [K02419]
fliQ (HZS52_03905): flagellar biosynthesis protein FliQ [K02420]
fliR (HZS52_03910): flagellar biosynthesis protein FliR [K02421]
fliS (HZS52_03830): flagellar secretion chaperone FliS [K02422]
fliT (HZS52_03825): flagellar protein FliT [K02423]
rpoD (HZS52_11270): RNA polymerase primary sigma factor [K03086]
